A KEGG organism pathway
Organism: Xanthomonas perforans (Prokaryotes > Bacteria > other Gammaproteobacteria > Xanthomonas)
The steps and any description are KEGG's general ones. This genome's genes are matched to them by orthology.

Reactions
  UDP-N-acetyl-alpha-D-glucosamine => UDP-N-acetyl-3-(1-carboxyvinyl)-D-glucosamine. Phosphoenolpyruvate + UDP-N-acetyl-alpha-D-glucosamine <=> UDP-N-acetyl-3-(1-carboxyvinyl)-D-glucosamine + Orthophosphate (R00660, EC 2.5.1.7). Catalysed by UDP-N-acetylglucosamine 1-carboxyvinyltransferase: BJD13_01815.
  UDP-N-acetyl-3-(1-carboxyvinyl)-D-glucosamine => UDP-N-acetylmuramate. UDP-N-acetylmuramate + NAD+ <=> UDP-N-acetyl-3-(1-carboxyvinyl)-D-glucosamine + NADH + H+ (R03191, EC 1.3.1.98). Catalysed by UDP-N-acetylmuramate dehydrogenase: BJD13_07550.
  UDP-N-acetylmuramate => UDP-N-acetylmuramoyl-L-alanine. ATP + UDP-N-acetylmuramate + L-Alanine <=> ADP + Orthophosphate + UDP-N-acetylmuramoyl-L-alanine (R03193, EC 6.3.2.8). Catalysed by UDP-N-acetylmuramate--alanine ligase: BJD13_12820.
  UDP-N-acetylmuramoyl-L-alanyl-gamma-D-glutamyl-L-lysine + D-Alanyl-D-alanine => UDPMurNAc(oyl-L-Ala-D-gamma-Glu-L-Lys-D-Ala-D-Ala). ATP + UDP-N-acetylmuramoyl-L-alanyl-gamma-D-glutamyl-L-lysine + D-Alanyl-D-alanine <=> ADP + Orthophosphate + UDPMurNAc(oyl-L-Ala-D-gamma-Glu-L-Lys-D-Ala-D-Ala) (R04573, EC 6.3.2.10). Catalysed by UDP-N-acetylmuramoyl-tripeptide--D-alanyl-D-alanine ligase: BJD13_12840.
  UDPMurNAc(oyl-L-Ala-D-gamma-Glu-L-Lys-D-Ala-D-Ala) + di-trans,poly-cis-Undecaprenyl phosphate => MurAc(oyl-L-Ala-D-gamma-Glu-L-Lys-D-Ala-D-Ala)-diphospho-undecaprenol. UDPMurNAc(oyl-L-Ala-D-gamma-Glu-L-Lys-D-Ala-D-Ala) + di-trans,poly-cis-Undecaprenyl phosphate <=> UMP + MurAc(oyl-L-Ala-D-gamma-Glu-L-Lys-D-Ala-D-Ala)-diphospho-undecaprenol (R05629, EC 2.7.8.13). Catalysed by phospho-N-acetylmuramoyl-pentapeptide-transferase: BJD13_12835.
  MurAc(oyl-L-Ala-D-gamma-Glu-L-Lys-D-Ala-D-Ala)-diphospho-undecaprenol => Undecaprenyl-diphospho-N-acetylmuramoyl-(N-acetylglucosamine)-L-alanyl-gamma-D-glutamyl-L-lysyl-D-alanyl-D-alanine. MurAc(oyl-L-Ala-D-gamma-Glu-L-Lys-D-Ala-D-Ala)-diphospho-undecaprenol + UDP-N-acetyl-alpha-D-glucosamine <=> Undecaprenyl-diphospho-N-acetylmuramoyl-(N-acetylglucosamine)-L-alanyl-gamma-D-glutamyl-L-lysyl-D-alanyl-D-alanine + UDP (R05662, EC 2.4.1.227). Catalysed by UDP-N-acetylglucosamine--N-acetylmuramyl-(pentapeptide) pyrophosphoryl-undecaprenol N-acetylglucosamine transferase: BJD13_12825.
  UDP-N-acetylmuramoyl-L-alanyl-D-glutamate => UDP-N-acetylmuramoyl-L-alanyl-gamma-D-glutamyl-meso-2,6-diaminopimelate. ATP + UDP-N-acetylmuramoyl-L-alanyl-D-glutamate + meso-2,6-Diaminoheptanedioate <=> ADP + Orthophosphate + UDP-N-acetylmuramoyl-L-alanyl-gamma-D-glutamyl-meso-2,6-diaminopimelate (R02788, EC 6.3.2.13). Catalysed by UDP-N-acetylmuramoyl-L-alanyl-D-glutamate--2,6-diaminopimelate ligase: BJD13_12845.
  UDP-N-acetylmuramoyl-L-alanyl-gamma-D-glutamyl-meso-2,6-diaminopimelate + D-Alanyl-D-alanine => UDP-N-acetylmuramoyl-L-alanyl-D-glutamyl-6-carboxy-L-lysyl-D-alanyl-D-alanine. ATP + UDP-N-acetylmuramoyl-L-alanyl-gamma-D-glutamyl-meso-2,6-diaminopimelate + D-Alanyl-D-alanine <=> ADP + Orthophosphate + UDP-N-acetylmuramoyl-L-alanyl-D-glutamyl-6-carboxy-L-lysyl-D-alanyl-D-alanine (R04617, EC 6.3.2.10). Catalysed by UDP-N-acetylmuramoyl-tripeptide--D-alanyl-D-alanine ligase: BJD13_12840.
  UDP-N-acetylmuramoyl-L-alanyl-D-glutamyl-6-carboxy-L-lysyl-D-alanyl-D-alanine + di-trans,poly-cis-Undecaprenyl phosphate => Undecaprenyl-diphospho-N-acetylmuramoyl-L-alanyl-D-glutamyl-meso-2,6-diaminopimeloyl-D-alanyl-D-alanine. UDP-N-acetylmuramoyl-L-alanyl-D-glutamyl-6-carboxy-L-lysyl-D-alanyl-D-alanine + di-trans,poly-cis-Undecaprenyl phosphate <=> UMP + Undecaprenyl-diphospho-N-acetylmuramoyl-L-alanyl-D-glutamyl-meso-2,6-diaminopimeloyl-D-alanyl-D-alanine (R05630, EC 2.7.8.13). Catalysed by phospho-N-acetylmuramoyl-pentapeptide-transferase: BJD13_12835.
  Undecaprenyl-diphospho-N-acetylmuramoyl-L-alanyl-D-glutamyl-meso-2,6-diaminopimeloyl-D-alanyl-D-alanine => Undecaprenyl-diphospho-N-acetylmuramoyl-(N-acetylglucosamine)-L-alanyl-D-glutamyl-meso-2,6-diaminopimeloyl-D-alanyl-D-alanine. Undecaprenyl-diphospho-N-acetylmuramoyl-L-alanyl-D-glutamyl-meso-2,6-diaminopimeloyl-D-alanyl-D-alanine + UDP-N-acetyl-alpha-D-glucosamine <=> Undecaprenyl-diphospho-N-acetylmuramoyl-(N-acetylglucosamine)-L-alanyl-D-glutamyl-meso-2,6-diaminopimeloyl-D-alanyl-D-alanine + UDP (R05032, EC 2.4.1.227). Catalysed by UDP-N-acetylglucosamine--N-acetylmuramyl-(pentapeptide) pyrophosphoryl-undecaprenol N-acetylglucosamine transferase: BJD13_12825.
  UDP-N-acetylmuramoyl-L-alanine => UDP-N-acetyl-alpha-D-muramoyl-L-alanyl-L-glutamate. ATP + UDP-N-acetylmuramoyl-L-alanine + L-Glutamate <=> ADP + Orthophosphate + UDP-N-acetyl-alpha-D-muramoyl-L-alanyl-L-glutamate (R12272, EC 6.3.2.53). Catalysed by UDP-N-acetylmuramoyl-L-alanine---L-glutamate ligase: BJD13_02105.
  UDP-N-acetyl-alpha-D-muramoyl-L-alanyl-L-glutamate => UDP-N-acetylmuramoyl-L-alanyl-D-glutamate. ATP + UDP-N-acetyl-alpha-D-muramoyl-L-alanyl-L-glutamate + H2O <=> AMP + Diphosphate + UDP-N-acetylmuramoyl-L-alanyl-D-glutamate (R12271, EC 5.1.1.23). Catalysed by UDP-N-acetyl-alpha-D-muramoyl-L-alanyl-L-glutamate epimerase: BJD13_02100.
  UDP-N-acetyl-3-(1-carboxyvinyl)-D-glucosamine => UDP-N-acetylmuramate. UDP-N-acetylmuramate + NADP+ <=> UDP-N-acetyl-3-(1-carboxyvinyl)-D-glucosamine + NADPH + H+ (R03192, EC 1.3.1.98). Catalysed by UDP-N-acetylmuramate dehydrogenase: BJD13_07550.
  D-Alanine <=> D-Alanyl-D-alanine. ATP + 2 D-Alanine <=> ADP + Orthophosphate + D-Alanyl-D-alanine (R01150, EC 6.3.2.4). Catalysed by D-alanine-D-alanine ligase: BJD13_12815.
  trans,trans-Farnesyl diphosphate => di-trans,poly-cis-Undecaprenyl diphosphate. trans,trans-Farnesyl diphosphate + 8 Isopentenyl diphosphate <=> di-trans,poly-cis-Undecaprenyl diphosphate + 8 Diphosphate (R06447, EC 2.5.1.31). Catalysed by undecaprenyl diphosphate synthase: BJD13_09480.
  di-trans,poly-cis-Undecaprenyl diphosphate => di-trans,poly-cis-Undecaprenyl phosphate. di-trans,poly-cis-Undecaprenyl diphosphate + H2O <=> di-trans,poly-cis-Undecaprenyl phosphate + Orthophosphate (R05627, EC 3.6.1.27). Catalysed by undecaprenyl-diphosphatase: BJD13_16045; undecaprenyl-diphosphatase: BJD13_11580.

Other genes on the map
  BJD13_23665: monofunctional biosynthetic peptidoglycan transglycosylase [K03814; EC 2.4.99.28]
  BJD13_22225: peptidase [K05366; EC 2.4.99.28, 3.4.16.4]
  BJD13_23350: penicillin-binding protein 1B [K05365; EC 2.4.99.28, 3.4.16.4]
  BJD13_10975: penicillin-binding protein 1C [K05367; EC 2.4.99.28]
  BJD13_13410: penicillin-binding protein 2 [K05515; EC 3.4.16.4]
  BJD13_12850: cell division protein [K03587; EC 3.4.16.4]
  BJD13_13375: serine-type D-Ala-D-Ala carboxypeptidase [K07258; EC 3.4.16.4]
  BJD13_10490: peptidase [K07260; EC 3.4.17.14]

This pathway is Peptidoglycan biosynthesis - Xanthomonas perforans.
KEGG pathway xpe00550
Class: Metabolism > Glycan biosynthesis and metabolism
